L-kynurenine degradation in Cryobacterium serini

Class: Amino-acid degradation. Proteins placed by automatic annotation (unreviewed entries).

Sub-pathway: L-alanine and anthranilate from L-kynurenine
Step 1 of 1: kynureninase (EC 3.7.1.3). Genes: E3T51_05355 (A0A4R9BSS2)
  3-hydroxy-L-kynurenine + H2O = 3-hydroxyanthranilate + L-alanine + H(+) [RHEA:25143]
  L-kynurenine + H2O = anthranilate + L-alanine + H(+) [RHEA:16813]
